Nucleotide excision repair - Candidatus Westeberhardia cardiocondylae
KEGG pathway wca03420
Organism: Candidatus Westeberhardia cardiocondylae (Prokaryotes > Bacteria > Enterobacteria > Westeberhardia)
Projected from a reference pathway through KEGG orthologs, so not all of it need apply to this organism.
Only part of this genome's gene assignments is listed here.
Class: Genetic Information Processing > Replication and repair

[Genes]
- ligA (WEOB_165): DNA ligase (NAD+) [K01972; EC 6.5.1.2]
- mfd (WEOB_223): transcription-repair coupling factor (superfamily II helicase) [K03723; EC 5.6.2.4]
